One subsystem of Hypericibacter-adhaerens (paromita98/RECONSTRUCTION-OF-GENOME-SCALE-METABOLIC-MODEL), a genome-scale metabolic model of Hypericibacter adhaerens: 12 reactions and 3 genes.

1. glutathione gamma-glutamylaminopeptidase, EC 3.4.19.13
   H2O + GSH → L-Glutamate + Cys-Gly  (cytosol)
   Genes: NZ_CP042582_1_3180995_3179436 or NZ_CP042582_1_590370_588928 or NZ_CP042582_1_771202_772773
   KEGG R00494; MetaNetX MNXR100136

2. leukotriene-C4 hydrolase, EC 2.3.2.2
   H2O + Leukotriene C4 ⇌ L-Glutamate + LTD4  (cytosol)
   Genes: NZ_CP042582_1_3180995_3179436 or NZ_CP042582_1_590370_588928 or NZ_CP042582_1_771202_772773
   KEGG R09875; MetaNetX MNXR113275

3. (5-Glutamyl)-peptide:amino-acid 5-glutamyltransferase, EC 2.3.2.2
   L-Glutamate + L-3-Cyanoalanine ⇌ H2O + gamma-Glutamyl-beta-cyanoalanine  (cytosol)
   Genes: NZ_CP042582_1_3180995_3179436 or NZ_CP042582_1_590370_588928 or NZ_CP042582_1_771202_772773
   KEGG R03970; MetaNetX MNXR105361

4. gamma-glutamyltranspeptidase family protein, EC 2.3.2.2
   H+ + L-Glutamate + L-3-Cyanoalanine → H2O + CO2 + gamma-Glutamyl-3-aminopropiononitrile  (cytosol)
   Genes: NZ_CP042582_1_3180995_3179436 or NZ_CP042582_1_590370_588928 or NZ_CP042582_1_771202_772773

5. gamma-Glutamyl-beta-aminopropiononitrile amidohydrolase, EC 2.3.2.2
   L-Glutamate + 3-Aminopropiononitrile ⇌ H2O + gamma-Glutamyl-3-aminopropiononitrile  (cytosol)
   Genes: NZ_CP042582_1_3180995_3179436 or NZ_CP042582_1_590370_588928 or NZ_CP042582_1_771202_772773
   KEGG R03971; MetaNetX MNXR108560

6. (5-Glutamyl)-peptide:amino-acid 5-glutamyltransferase, EC 2.3.2.2
   Leukotriene C4 + Amino acid ⇌ LTD4 + 5-L-Glutamyl amino acid  (cytosol)
   Genes: NZ_CP042582_1_3180995_3179436 or NZ_CP042582_1_590370_588928 or NZ_CP042582_1_771202_772773
   KEGG R03867; MetaNetX MNXR108487

7. (5-L-glutamyl)-peptide:amino-acid 5-glutamyltransferase, EC 2.3.2.2
   H+ + (5-L-Glutamyl)-peptide + Amino acid ⇌ Peptide + 5-L-Glutamyl amino acid  (cytosol)
   Genes: NZ_CP042582_1_3180995_3179436 or NZ_CP042582_1_590370_588928 or NZ_CP042582_1_771202_772773
   KEGG R04159; MetaNetX MNXR108697

8. (5-L-glutamyl)-peptide:taurine 5-glutamyltransferase, EC 2.3.2.2
   H+ + Taurine + (5-L-Glutamyl)-peptide ⇌ 5-Glutamyl-taurine + Peptide  (cytosol)
   Genes: NZ_CP042582_1_3180995_3179436 or NZ_CP042582_1_590370_588928 or NZ_CP042582_1_771202_772773
   KEGG R01687; MetaNetX MNXR107121

9. (5-L-glutamyl)-peptide:Se-Methylselenocysteine 5-glutamyltransferase, EC 2.3.2.2
   H+ + (5-L-Glutamyl)-peptide + Se-Methylselenocysteine ⇌ Peptide + 5-L-Glutamyl-Se-methylselenocysteine  (cytosol)
   Genes: NZ_CP042582_1_3180995_3179436 or NZ_CP042582_1_590370_588928 or NZ_CP042582_1_771202_772773
   KEGG R04935; MetaNetX MNXR109232

10. glutathione:L-amino-acid 5-glutamyltransferase, EC 2.3.2.2
   GSH + L-Amino acid ⇌ Cys-Gly + (5-L-Glutamyl)-L-amino acid  (cytosol)
   Genes: NZ_CP042582_1_3180995_3179436 or NZ_CP042582_1_590370_588928 or NZ_CP042582_1_771202_772773
   KEGG R01262; MetaNetX MNXR106892

11. gamma-glutamyltranspeptidase family protein, EC 2.3.2.2
   H2O + R-S-Glutathione → L-Glutamate + R-S-Alanylglycine  (cytosol)
   Genes: NZ_CP042582_1_3180995_3179436 or NZ_CP042582_1_590370_588928 or NZ_CP042582_1_771202_772773

12. (5-Glutamyl)-peptide:amino-acid 5-glutamyltransferase, EC 2.3.2.2
   H2O + H+ + R-S-Glutathione → L-Glutamate + R-S-Cysteinylglycine  (cytosol)
   Genes: NZ_CP042582_1_3180995_3179436 or NZ_CP042582_1_590370_588928 or NZ_CP042582_1_771202_772773
   KEGG R03916; MetaNetX MNXR108524

Genes: NZ_CP042582_1_3180995_3179436, NZ_CP042582_1_590370_588928, NZ_CP042582_1_771202_772773

Subsystem: leukotriene biosynthesis